Protein export - Streptomyces griseorubiginosus
KEGG pathway sge03060
Organism: Streptomyces griseorubiginosus (Prokaryotes > Bacteria > Actinomycetota > Streptomyces)
The steps and any description are KEGG's general ones. This genome's genes are matched to them by orthology.
Class: Genetic Information Processing > Folding, sorting and degradation

The protein export is the active transport of proteins from the cytoplasm to the exterior of the cell, or to the periplasmic compartment in Gram-negative bacteria. The sec dependent pathway is the general protein export system that transports newly synthesized proteins into or across the cell membrane. The translocation channel is formed from a conserved trimeric membrane protein complex, called the Sec61/SecY complex. The twin-arginine translocation (Tat) pathway is another protein transport system that transports folded proteins in bacteria, archaea, and chloroplasts. Many Tat systems comprise three functionally different membrane proteins, TatA, TatB, and TatC, but TatA and TatE seem to have overlapping functions, with TatA having by far the more important role.

Genes:
* secY (DWG14_03431): Protein translocase subunit SecY [K03076]
* secE (DWG14_03480): Protein translocase subunit SecE [K03073]
* secG (DWG14_06438): putative protein-export membrane protein SecG [K03075]
* DWG14_06980: hypothetical protein [K03072]
* DWG14_06981: hypothetical protein [K03074]
* DWG14_08287: hypothetical protein [K12257]
* DWG14_06979: hypothetical protein [K03210]
* yidC_1 (DWG14_04255): Membrane protein insertase YidC [K03217]
* yidC_2 (DWG14_05256): Membrane protein insertase YidC [K03217]
* secA (DWG14_05102): Protein translocase subunit SecA [K03070; EC 7.4.2.8]
* ffh (DWG14_02467): Signal recognition particle protein [K03106; EC 3.6.5.4]
* ftsY (DWG14_02473): Signal recognition particle receptor FtsY [K03110]
* arsA_2 (DWG14_06202): Arsenical pump-driving ATPase [K01551; EC 7.3.2.7, 7.3.-.-]
* tatA_1 (DWG14_00528): Sec-independent protein translocase protein TatA [K03116]
* tatA_2 (DWG14_01880): Sec-independent protein translocase protein TatA [K03116]
* tatA_3 (DWG14_06842): Sec-independent protein translocase protein TatA [K03116]
* tatA_4 (DWG14_07718): Sec-independent protein translocase protein TatA [K03116]
* tatB (DWG14_03002): Sec-independent protein translocase protein TatB [K03117]
* tatC (DWG14_06843): Sec-independent protein translocase protein TatC [K03118]
* lepB_1 (DWG14_02455): Signal peptidase I [K03100; EC 3.4.21.89]
* lepB_2 (DWG14_02456): Signal peptidase I [K03100; EC 3.4.21.89]
* lepB_3 (DWG14_02457): Signal peptidase I [K03100; EC 3.4.21.89]
* lepB_4 (DWG14_02458): Signal peptidase I [K03100; EC 3.4.21.89]
* lspA (DWG14_06259): Lipoprotein signal peptidase [K03101; EC 3.4.23.36]
